L-arginine degradation IX (arginine:pyruvate transaminase pathway) in Hypericibacter adhaerens
Subsystem of Hypericibacter-adhaerens (paromita98/RECONSTRUCTION-OF-GENOME-SCALE-METABOLIC-MODEL), a genome-scale metabolic model of Hypericibacter adhaerens. It holds 4 reactions and 19 genes.

- Pyruvate + L-Arginine ⇌ L-Alanine + 2-Oxo-5-guanidinopentanoate in the cytosol. L-arginine:pyruvate aminotransferase (EC 2.6.1.84), encoded by NZ_CP042582_1_1110883_1112070 or NZ_CP042582_1_1936858_1938024 or NZ_CP042582_1_2632796_2633956.
- H+ + 2-Oxo-5-guanidinopentanoate → CO2 + 4-Guanidinobutanal in the cytosol. 2-oxo-5-Guanidinopentanoate carboxy-lyase (EC 4.1.1.75), encoded by NZ_CP042582_1_2844025_2845605.
- H2O + NAD + 4-Guanidinobutanal ⇌ 2 H+ + NADH + 4-Guanidinobutanoate in the cytosol. 4-Guanidinobutanal:NAD+ 1-oxidoreductase (EC 1.2.1.54), encoded by NZ_CP042582_1_1991488_1992942 or NZ_CP042582_1_2425901_2427379 or NZ_CP042582_1_2951513_2950020 or NZ_CP042582_1_2965812_2967086 or NZ_CP042582_1_3361461_3360064 or NZ_CP042582_1_4076537_4075089 or NZ_CP042582_1_5062143_5063585 or NZ_CP042582_1_5118414_5119880 or NZ_CP042582_1_5355815_5357290 or NZ_CP042582_1_714596_713151 or NZ_CP042582_1_722176_720719 or NZ_CP042582_1_957143_958567.
- H2O + 4-Guanidinobutanoate → Urea + GABA in the cytosol. 4-Guanidinobutanoate amidinohydrolase (EC 3.5.3.7), encoded by NZ_CP042582_1_1936678_1935731 or NZ_CP042582_1_2244715_2245638 or NZ_CP042582_1_3989107_3988181.

Genes: NZ_CP042582_1_1936678_1935731, NZ_CP042582_1_2244715_2245638, NZ_CP042582_1_3989107_3988181, NZ_CP042582_1_1991488_1992942, NZ_CP042582_1_2425901_2427379, NZ_CP042582_1_2951513_2950020, NZ_CP042582_1_2965812_2967086, NZ_CP042582_1_3361461_3360064, NZ_CP042582_1_4076537_4075089, NZ_CP042582_1_5062143_5063585, NZ_CP042582_1_5118414_5119880, NZ_CP042582_1_5355815_5357290, NZ_CP042582_1_714596_713151, NZ_CP042582_1_722176_720719, NZ_CP042582_1_957143_958567, NZ_CP042582_1_2844025_2845605, NZ_CP042582_1_1110883_1112070, NZ_CP042582_1_1936858_1938024, NZ_CP042582_1_2632796_2633956